Pathway: Arginine biosynthesis - Streptomyces californicus
KEGG pathway scal00220
Organism: Streptomyces californicus (Prokaryotes > Bacteria > Actinomycetota > Streptomyces)
Derived from the reference map by orthology, which does not show that the pathway is active here.
Only part of this genome's gene assignments is listed here.
Class: Metabolism > Amino acid metabolism

Ornithine-ammonia cycle (module M00978, complete in this genome):
1) Ammonia => L-Glutamine. ATP + L-Glutamate + Ammonia <=> ADP + Orthophosphate + L-Glutamine (R00253, EC 6.3.1.2). Catalysed by glutamine synthetase: I6J39_02470, glnA (I6J39_08055), I6J39_08115, glnA (I6J39_08290).
2) L-Glutamine => Carbamoyl phosphate. 2 ATP + L-Glutamine + HCO3- + H2O <=> 2 ADP + Orthophosphate + L-Glutamate + Carbamoyl phosphate (R00575, EC 6.3.5.5). Catalysed by carbamoyl-phosphate synthase large subunit: carB (I6J39_04510); carbamoyl-phosphate synthase small subunit: carA (I6J39_04515).
3) Carbamoyl phosphate => L-Citrulline. Carbamoyl phosphate + L-Ornithine <=> Orthophosphate + L-Citrulline (R01398, EC 2.1.3.3). Catalysed by ornithine carbamoyltransferase: I6J39_22850, argF (I6J39_27935).
4) L-Citrulline => N-(L-Arginino)succinate. ATP + L-Citrulline + L-Aspartate <=> AMP + Diphosphate + N-(L-Arginino)succinate (R01954, EC 6.3.4.5). Catalysed by argininosuccinate synthase: I6J39_04980.
5) N-(L-Arginino)succinate => L-Arginine. N-(L-Arginino)succinate <=> Fumarate + L-Arginine (R01086, EC 4.3.2.1). Catalysed by argininosuccinate lyase: argH (I6J39_04975).
6) L-Arginine => CO2 + Ammonia. L-Arginine + 2 H2O <=> L-Ornithine + CO2 + 2 Ammonia (R13308, EC 3.5.3.27). Catalysed by arginine dihydrolase: I6J39_08440, I6J39_32445.

Ornithine biosynthesis, glutamate => ornithine (module M00028, complete in this genome):
1) L-Glutamate => N-Acetyl-L-glutamate. Acetyl-CoA + L-Glutamate <=> CoA + N-Acetyl-L-glutamate (R00259, EC 2.3.1.1). Catalysed by amino-acid N-acetyltransferase: I6J39_19685; glutamate N-acetyltransferase / amino-acid N-acetyltransferase: argJ (I6J39_05010); N-acetylglutamate synthase: I6J39_23785.
2) N-Acetyl-L-glutamate => N-Acetyl-L-glutamate 5-phosphate. ATP + N-Acetyl-L-glutamate <=> ADP + N-Acetyl-L-glutamate 5-phosphate (R02649, EC 2.7.2.8). Catalysed by acetylglutamate kinase: argB (I6J39_05005).
3) N-Acetyl-L-glutamate 5-phosphate => N-Acetyl-L-glutamate 5-semialdehyde. N-Acetyl-L-glutamate 5-semialdehyde + Orthophosphate + NADP+ <=> N-Acetyl-L-glutamate 5-phosphate + NADPH + H+ (R03443, EC 1.2.1.38). Catalysed by N-acetyl-gamma-glutamyl-phosphate reductase: I6J39_05015.
4) N-Acetyl-L-glutamate 5-semialdehyde => N-Acetylornithine. N-Acetylornithine + 2-Oxoglutarate <=> N-Acetyl-L-glutamate 5-semialdehyde + L-Glutamate (R02283, EC 2.6.1.11). Catalysed by acetylornithine/N-succinyldiaminopimelate aminotransferase: I6J39_05000.
5) N-Acetylornithine <=> L-Ornithine. N-Acetylornithine + L-Glutamate <=> L-Ornithine + N-Acetyl-L-glutamate (R02282, EC 2.3.1.35). Catalysed by glutamate N-acetyltransferase / amino-acid N-acetyltransferase: argJ.

Further reactions:
  L-Arginine => L-Ornithine + Urea. L-Arginine + H2O <=> L-Ornithine + Urea (R00551, EC 3.5.3.1). Catalysed by arginase: I6J39_30310.
  L-Glutamate <=> Ammonia. L-Glutamate + NAD+ + H2O <=> 2-Oxoglutarate + Ammonia + NADH + H+ (R00243, EC 1.4.1.2). Catalysed by glutamate dehydrogenase: I6J39_12305.
  L-Glutamate <=> Ammonia. L-Glutamate + NADP+ + H2O <=> 2-Oxoglutarate + Ammonia + NADPH + H+ (R00248, EC 1.4.1.4). Catalysed by glutamate dehydrogenase (NADP+): gdhA (I6J39_22705).
  L-Arginine <=> L-Citrulline. L-Arginine + H2O <=> L-Citrulline + Ammonia (R00552, EC 3.5.3.6). Catalysed by arginine deiminase: I6J39_27930.
  L-Glutamine => Ammonia. L-Glutamine + H2O <=> L-Glutamate + Ammonia (R00256, EC 3.5.1.2, 6.3.5.5). Catalysed by glutaminase: glsA (I6J39_00890), I6J39_09605; carbamoyl-phosphate synthase large subunit: carB; carbamoyl-phosphate synthase small subunit: carA; phosphoribosylformylglycinamidine synthase subunit PurQ / glutaminase: purQ (I6J39_18220).
  Urea => Ammonia + HCO3-. Urea + 2 H2O <=> HCO3- + 2 Ammonia (R13420, EC 3.5.1.5). Catalysed by urease subunit alpha: I6J39_03235, I6J39_33725; urease subunit beta: I6J39_03240, ureB (I6J39_33720); urease subunit gamma: I6J39_03245, I6J39_33715.
  2-Oxoglutarate => L-Glutamate. L-Alanine + 2-Oxoglutarate <=> Pyruvate + L-Glutamate (R00258, EC 2.6.1.2). Catalysed by alanine-synthesizing transaminase: I6J39_06890, I6J39_23005.
  2-Oxoglutarate => L-Glutamate. L-Aspartate + 2-Oxoglutarate <=> Oxaloacetate + L-Glutamate (R00355, EC 2.6.1.1). Catalysed by aspartate aminotransferase: I6J39_21285.

Modules complete in this genome:
  Ornithine biosynthesis, glutamate => ornithine (M00028)
  Arginine biosynthesis, ornithine => arginine (M00844)
  Ornithine-ammonia cycle (M00978)
